Malonyl-CoA biosynthesis in Momordica charantia

Class: Lipid metabolism. Proteins placed by automatic annotation (unreviewed entries).

Sub-pathway: malonyl-CoA from acetyl-CoA
Step 1 of 1: biotin carboxylase (EC 6.3.4.14). Genes: LOC111017801 (A0A6J1D5I8)
  N(6)-biotinyl-L-lysyl-[protein] + hydrogencarbonate + ATP = N(6)-carboxybiotinyl-L-lysyl-[protein] + ADP + phosphate + H(+) [RHEA:13501]
Step 1 of 1: biotin carboxylase (EC 6.3.4.14); acetyl-CoA carboxylase (EC 6.4.1.2). Genes: LOC111011862 (A0A6J1CIS7)
  N(6)-biotinyl-L-lysyl-[protein] + hydrogencarbonate + ATP = N(6)-carboxybiotinyl-L-lysyl-[protein] + ADP + phosphate + H(+) [RHEA:13501]
  hydrogencarbonate + acetyl-CoA + ATP = malonyl-CoA + ADP + phosphate + H(+) [RHEA:11308]
Step 1 of 1: acetyl-CoA carboxytransferase (EC 2.1.3.15). Genes: LOC111016370 (A0A6J1D2E0), LOC111019420 (A0A6J1DEU1)
  N(6)-carboxybiotinyl-L-lysyl-[protein] + acetyl-CoA = N(6)-biotinyl-L-lysyl-[protein] + malonyl-CoA [RHEA:54728]
